A KEGG organism pathway
Organism: Gemmatimonas groenlandica (Prokaryotes > Bacteria > Gemmatimonadota > Gemmatimonas)
Projected from a reference pathway through KEGG orthologs, so not all of it need apply to this organism.
Only part of this genome's gene assignments is listed here.

Interactions and regulation (reference wiring, genes placed by orthology)
* D-Mannose is linked to HKW67_06885 [manZ] (relation type not given).
* HKW67_06885 [manZ] is linked to D-Mannose 6-phosphate (relation type not given).
* 2-Amino-2-deoxy-D-gluconate is linked to HKW67_06895 [dgaB] (relation type not given).
* HKW67_06895 [dgaB] is linked to D-Glucosaminate-6-phosphate (relation type not given).

Genes
* HKW67_05300: PTS sugar transporter subunit IIA [K02768; EC 2.7.1.202]
* HKW67_06885: hypothetical protein [K02796]
* ptsP (HKW67_06875): phosphoenolpyruvate-protein phosphotransferase (PTS system enzyme I) [K08483; EC 2.7.3.9]
* HKW67_06895: PTS sugar transporter subunit IIB [K17465; EC 2.7.1.203]

This pathway is Phosphotransferase system (PTS) - Gemmatimonas groenlandica.
KEGG pathway ggr02060
Class: Environmental Information Processing > Membrane transport

The phosphoenolpyruvate (PEP)-dependent phosphotransferase system (PTS) is a major mechanism used by bacteria for uptake of carbohydrates, particularly hexoses, hexitols, and disaccharides, where the source of energy is from PEP. The PTS consists of two general components, enzyme I (EI) and histidine phosphocarrier protein (HPr), and of membrane-bound sugar specific permeases (enzymes II). Each enzyme II (EII) complex consists of one or two hydrophobic integral membrane domains (domains C and D) and two hydrophilic domains (domains A and B). EII complexes may exist as distinct proteins or as a single multidomain protein. The PTS catalyzes the uptake of carbohydrates and their conversion into their respective phosphoesters during transport. There are four successive phosphoryl transfers in the PTS. Initial autophosphorylation of EI, using PEP as a substrate, is followed by transfer of the phosphoryl group from EI to HPr. EIIA catalyzes the self-phosphoryl transfer from HPr after which the phosphoryl group is transferred to histidine or cysteine residues of EIIB. The sugar is transported through the membrane-bound EIIC and is phosphorylated by the appropriate sugar-specific EIIB.
